ADP-L-glycero-beta-D-manno-heptose biosynthesis in Pararcticibacter amylolyticus

Class: Nucleotide-sugar biosynthesis. Proteins placed by automatic annotation (unreviewed entries).

Sub-pathway: ADP-L-glycero-beta-D-manno-heptose from D-glycero-beta-D-manno-heptose 7-phosphate
Step 4 of 4: ADP-glyceromanno-heptose 6-epimerase (EC 5.1.3.20). Genes: rfaD (DDR33_01520, A0A2U2PML7)
  ADP-D-glycero-beta-D-manno-heptose = ADP-L-glycero-beta-D-manno-heptose [RHEA:17577]
